A KEGG organism pathway
Organism: Marivita sp. tig00000067 (Prokaryotes > Bacteria > Alphaproteobacteria > Marivita)
Projected from a reference pathway through KEGG orthologs, so not all of it need apply to this organism.

Reactions
- UDP-N-acetyl-alpha-D-glucosamine => UDP-N-acetyl-3-(1-carboxyvinyl)-D-glucosamine. Phosphoenolpyruvate + UDP-N-acetyl-alpha-D-glucosamine <=> UDP-N-acetyl-3-(1-carboxyvinyl)-D-glucosamine + Orthophosphate (R00660, EC 2.5.1.7). Catalysed by UDP-N-acetylglucosamine 1-carboxyvinyltransferase: murA (ACMVPR_10930).
- UDP-N-acetyl-3-(1-carboxyvinyl)-D-glucosamine => UDP-N-acetylmuramate. UDP-N-acetylmuramate + NAD+ <=> UDP-N-acetyl-3-(1-carboxyvinyl)-D-glucosamine + NADH + H+ (R03191, EC 1.3.1.98). Catalysed by UDP-N-acetylmuramate dehydrogenase: murB (ACMVPR_10850).
- UDP-N-acetylmuramate => UDP-N-acetylmuramoyl-L-alanine. ATP + UDP-N-acetylmuramate + L-Alanine <=> ADP + Orthophosphate + UDP-N-acetylmuramoyl-L-alanine (R03193, EC 6.3.2.8). Catalysed by UDP-N-acetylmuramate--alanine ligase: murC (ACMVPR_10875).
- UDP-N-acetylmuramoyl-L-alanine => UDP-N-acetylmuramoyl-L-alanyl-D-glutamate. ATP + UDP-N-acetylmuramoyl-L-alanine + D-Glutamate <=> ADP + Orthophosphate + UDP-N-acetylmuramoyl-L-alanyl-D-glutamate (R02783, EC 6.3.2.9). Catalysed by UDP-N-acetylmuramoylalanine--D-glutamate ligase: murD (ACMVPR_10910).
- UDP-N-acetylmuramoyl-L-alanyl-gamma-D-glutamyl-L-lysine + D-Alanyl-D-alanine => UDPMurNAc(oyl-L-Ala-D-gamma-Glu-L-Lys-D-Ala-D-Ala). ATP + UDP-N-acetylmuramoyl-L-alanyl-gamma-D-glutamyl-L-lysine + D-Alanyl-D-alanine <=> ADP + Orthophosphate + UDPMurNAc(oyl-L-Ala-D-gamma-Glu-L-Lys-D-Ala-D-Ala) (R04573, EC 6.3.2.10). Catalysed by UDP-N-acetylmuramoyl-tripeptide--D-alanyl-D-alanine ligase: ACMVPR_01785.
- UDPMurNAc(oyl-L-Ala-D-gamma-Glu-L-Lys-D-Ala-D-Ala) + di-trans,poly-cis-Undecaprenyl phosphate => MurAc(oyl-L-Ala-D-gamma-Glu-L-Lys-D-Ala-D-Ala)-diphospho-undecaprenol. UDPMurNAc(oyl-L-Ala-D-gamma-Glu-L-Lys-D-Ala-D-Ala) + di-trans,poly-cis-Undecaprenyl phosphate <=> UMP + MurAc(oyl-L-Ala-D-gamma-Glu-L-Lys-D-Ala-D-Ala)-diphospho-undecaprenol (R05629, EC 2.7.8.13). Catalysed by phospho-N-acetylmuramoyl-pentapeptide-transferase: mraY (ACMVPR_01790).
- MurAc(oyl-L-Ala-D-gamma-Glu-L-Lys-D-Ala-D-Ala)-diphospho-undecaprenol => Undecaprenyl-diphospho-N-acetylmuramoyl-(N-acetylglucosamine)-L-alanyl-gamma-D-glutamyl-L-lysyl-D-alanyl-D-alanine. MurAc(oyl-L-Ala-D-gamma-Glu-L-Lys-D-Ala-D-Ala)-diphospho-undecaprenol + UDP-N-acetyl-alpha-D-glucosamine <=> Undecaprenyl-diphospho-N-acetylmuramoyl-(N-acetylglucosamine)-L-alanyl-gamma-D-glutamyl-L-lysyl-D-alanyl-D-alanine + UDP (R05662, EC 2.4.1.227). Catalysed by UDP-N-acetylglucosamine--N-acetylmuramyl-(pentapeptide) pyrophosphoryl-undecaprenol N-acetylglucosamine transferase: ACMVPR_10880.
- UDP-N-acetylmuramoyl-L-alanyl-D-glutamate => UDP-N-acetylmuramoyl-L-alanyl-gamma-D-glutamyl-meso-2,6-diaminopimelate. ATP + UDP-N-acetylmuramoyl-L-alanyl-D-glutamate + meso-2,6-Diaminoheptanedioate <=> ADP + Orthophosphate + UDP-N-acetylmuramoyl-L-alanyl-gamma-D-glutamyl-meso-2,6-diaminopimelate (R02788, EC 6.3.2.13). Catalysed by UDP-N-acetylmuramoyl-L-alanyl-D-glutamate--2,6-diaminopimelate ligase: ACMVPR_01780.
- UDP-N-acetylmuramoyl-L-alanyl-gamma-D-glutamyl-meso-2,6-diaminopimelate + D-Alanyl-D-alanine => UDP-N-acetylmuramoyl-L-alanyl-D-glutamyl-6-carboxy-L-lysyl-D-alanyl-D-alanine. ATP + UDP-N-acetylmuramoyl-L-alanyl-gamma-D-glutamyl-meso-2,6-diaminopimelate + D-Alanyl-D-alanine <=> ADP + Orthophosphate + UDP-N-acetylmuramoyl-L-alanyl-D-glutamyl-6-carboxy-L-lysyl-D-alanyl-D-alanine (R04617, EC 6.3.2.10). Catalysed by UDP-N-acetylmuramoyl-tripeptide--D-alanyl-D-alanine ligase: ACMVPR_01785.
- UDP-N-acetylmuramoyl-L-alanyl-D-glutamyl-6-carboxy-L-lysyl-D-alanyl-D-alanine + di-trans,poly-cis-Undecaprenyl phosphate => Undecaprenyl-diphospho-N-acetylmuramoyl-L-alanyl-D-glutamyl-meso-2,6-diaminopimeloyl-D-alanyl-D-alanine. UDP-N-acetylmuramoyl-L-alanyl-D-glutamyl-6-carboxy-L-lysyl-D-alanyl-D-alanine + di-trans,poly-cis-Undecaprenyl phosphate <=> UMP + Undecaprenyl-diphospho-N-acetylmuramoyl-L-alanyl-D-glutamyl-meso-2,6-diaminopimeloyl-D-alanyl-D-alanine (R05630, EC 2.7.8.13). Catalysed by phospho-N-acetylmuramoyl-pentapeptide-transferase: mraY.
- Undecaprenyl-diphospho-N-acetylmuramoyl-L-alanyl-D-glutamyl-meso-2,6-diaminopimeloyl-D-alanyl-D-alanine => Undecaprenyl-diphospho-N-acetylmuramoyl-(N-acetylglucosamine)-L-alanyl-D-glutamyl-meso-2,6-diaminopimeloyl-D-alanyl-D-alanine. Undecaprenyl-diphospho-N-acetylmuramoyl-L-alanyl-D-glutamyl-meso-2,6-diaminopimeloyl-D-alanyl-D-alanine + UDP-N-acetyl-alpha-D-glucosamine <=> Undecaprenyl-diphospho-N-acetylmuramoyl-(N-acetylglucosamine)-L-alanyl-D-glutamyl-meso-2,6-diaminopimeloyl-D-alanyl-D-alanine + UDP (R05032, EC 2.4.1.227). Catalysed by UDP-N-acetylglucosamine--N-acetylmuramyl-(pentapeptide) pyrophosphoryl-undecaprenol N-acetylglucosamine transferase: ACMVPR_10880.
- UDP-N-acetyl-3-(1-carboxyvinyl)-D-glucosamine => UDP-N-acetylmuramate. UDP-N-acetylmuramate + NADP+ <=> UDP-N-acetyl-3-(1-carboxyvinyl)-D-glucosamine + NADPH + H+ (R03192, EC 1.3.1.98). Catalysed by UDP-N-acetylmuramate dehydrogenase: murB.
- D-Alanine <=> D-Alanyl-D-alanine. ATP + 2 D-Alanine <=> ADP + Orthophosphate + D-Alanyl-D-alanine (R01150, EC 6.3.2.4). Catalysed by D-alanine-D-alanine ligase: ACMVPR_10845.
- trans,trans-Farnesyl diphosphate => di-trans,poly-cis-Undecaprenyl diphosphate. trans,trans-Farnesyl diphosphate + 8 Isopentenyl diphosphate <=> di-trans,poly-cis-Undecaprenyl diphosphate + 8 Diphosphate (R06447, EC 2.5.1.31). Catalysed by undecaprenyl diphosphate synthase: ACMVPR_06740.
- di-trans,poly-cis-Undecaprenyl diphosphate => di-trans,poly-cis-Undecaprenyl phosphate. di-trans,poly-cis-Undecaprenyl diphosphate + H2O <=> di-trans,poly-cis-Undecaprenyl phosphate + Orthophosphate (R05627, EC 3.6.1.27). Catalysed by undecaprenyl-diphosphatase: ACMVPR_18825.

Other genes on the map
- mtgA (ACMVPR_18860): (GenBank) monofunctional biosynthetic peptidoglycan transglycosylase [K03814; EC 2.4.99.28]
- ACMVPR_04775: penicillin-binding protein 1A [K05366; EC 2.4.99.28, 3.4.16.4]
- ftsW (ACMVPR_10885): (GenBank) putative lipid II flippase FtsW [K03588; EC 2.4.99.28]
- rodA (ACMVPR_20680): (GenBank) rod shape-determining protein RodA [K05837; EC 2.4.99.28]
- mrdA (ACMVPR_20685): (GenBank) penicillin-binding protein 2 [K05515; EC 3.4.16.4]
- ACMVPR_01775: peptidoglycan D,D-transpeptidase FtsI family protein [K03587; EC 3.4.16.4]
- ACMVPR_10630: D-alanyl-D-alanine carboxypeptidase family protein [K07258; EC 3.4.16.4]
- dacB (ACMVPR_12150): (GenBank) D-alanyl-D-alanine carboxypeptidase/D-alanyl-D-alanine-endopeptidase [K07259; EC 3.4.16.4, 3.4.21.-]

Name of this pathway: Peptidoglycan biosynthesis - Marivita sp. tig00000067
KEGG pathway matg00550
Class: Metabolism > Glycan biosynthesis and metabolism
